Betaine biosynthesis via choline pathway in Thalassovita gelatinovora

Class: Amine and polyamine biosynthesis. Proteins placed by automatic annotation (unreviewed entries).

Sub-pathway: betaine aldehyde from choline (cytochrome c reductase route)
Step 1 of 1: choline dehydrogenase (EC 1.1.99.1). Genes: betA (TG4357_01067, A0A0N7LUP8)
  choline + A = betaine aldehyde + AH2 [RHEA:17433]

Not placed at a step:
Other members. Genes: betI (TG4357_01070, A0A0P1F7W5)
